Organism: Zea mays CML52
Source: MaizeGDB_E2P2_CML52 E2P2 pathway table (computationally predicted pathway/genome database)

Steps:
1. L-tyrosine + 2-oxoglutarate <=> 3-(4-hydroxyphenyl)pyruvate + L-glutamate (EC 2.6.1.1, 2.6.1.57, 2.6.1.5, 2.6.1.27)
   enzyme: aspartate transaminase, encoded by Zm00019ab118460, Zm00019ab119020, Zm00019ab130910, Zm00019ab271540, Zm00019ab324460, Zm00019ab324830, Zm00019ab421450
2. 3-(4-hydroxyphenyl)pyruvate + NADH + H+ => (R+)-3-(4-hydroxyphenyl)lactate + NAD+ (EC 1.1.1.110)
   no enzyme is linked to this step in the database
3. (E)-4-coumaroyl-CoA + (R+)-3-(4-hydroxyphenyl)lactate <=> 4-coumarate + (R)-3-(4-hydroxyphenyl)lactoyl-CoA (EC 2.8.3.17)
   no enzyme is linked to this step in the database
4. 4-coumarate + H2O => 4-hydroxybenzaldehyde + acetate (EC 3.7.1)
   no enzyme is linked to this step in the database
5. 4-hydroxybenzaldehyde + NAD+ + H2O => 4-hydroxybenzoate + NADH + 2 H+ (EC 1.2.1.64)
   no enzyme is linked to this step in the database

Genes (7): Zm00019ab118460, Zm00019ab119020, Zm00019ab130910, Zm00019ab271540, Zm00019ab324460, Zm00019ab324830, Zm00019ab421450

Pathway name: 4-hydroxybenzoate biosynthesis I (eukaryotes)

Identifier: PWY-5754
Synonyms: p-hydroxybenzoate biosynthesis I (eukaryotes)
Pathway class: 4-Hydroxybenzoate Biosynthesis
Linked pathways: 4-hydroxybenzoate -> ubiquinol-6 biosynthesis from 4-hydroxybenzoate (eukaryotic); chorismate -> chorismate biosynthesis I
Evidence in the reference record: computational
